Organism: Haloferax volcanii DS2, genome GCF_000025685.1 (Euryarchaeota); 5 of 5 orthologous groups of one pathway present.

- GcvP1, Glycine cleavage system protein P (pyridoxal-binding), N-terminal domain (COG0403; EC 1.4.4.2): HVO_RS16265 (WP_004042291.1, 447 aa)
- GcvP2, Glycine cleavage system protein P (pyridoxal-binding), C-terminal domain (COG1003; EC 1.4.4.2): HVO_RS16260 (WP_004042290.1, 473 aa)
- GcvT, Glycine cleavage system protein T (aminomethyltransferase) (COG0404; EC 2.1.2.10): HVO_RS00060 (WP_004041140.1, 837 aa), HVO_RS06615 (WP_004044526.1, 365 aa), HVO_RS16275 (WP_004042293.1, 363 aa)
- GcvH, Glycine cleavage system protein H (lipoate-binding) (COG0509): HVO_RS16270 (WP_004042292.1, 126 aa)
- Lpd, Dihydrolipoyl dehydrogenase (COG1249; EC 1.8.1.4): HVO_RS19020 (WP_004044825.1, 475 aa)

Pathway or system: Glycine cleavage.
